AGORA2 Streptomyces massiliensis AP10: Starch and sucrose metabolism
Organism: Streptomyces massiliensis AP10
8 reactions and 14 genes.

- cellobiose + Water → 2 D-glucose in the cytosol. 1,4-beta-D-Glucan glucohydrolase (EC 3.2.1.21), encoded by Streptomyces_massiliensis_AP10.RAST.CDS.5225 or Streptomyces_massiliensis_AP10.RAST.CDS.5469 or Streptomyces_massiliensis_AP10.RAST.CDS.4751 or Streptomyces_massiliensis_AP10.RAST.CDS.5277 or Streptomyces_massiliensis_AP10.RAST.CDS.1210.
- Water + alpha-Methyl-D-glucoside ⇌ D-glucose + methanol in the cytosol. beta-glucosidase (methyl-alpha-D-glucoside) (EC 3.2.1.21), encoded by Streptomyces_massiliensis_AP10.RAST.CDS.5469 or Streptomyces_massiliensis_AP10.RAST.CDS.4751 or Streptomyces_massiliensis_AP10.RAST.CDS.5277 or Streptomyces_massiliensis_AP10.RAST.CDS.1210 or Streptomyces_massiliensis_AP10.RAST.CDS.5225.
- Water + beta-Methylglucoside ⇌ D-glucose + methanol in the cytosol. beta-glucosidase (EC 3.2.1.21), encoded by Streptomyces_massiliensis_AP10.RAST.CDS.5225 or Streptomyces_massiliensis_AP10.RAST.CDS.1210 or Streptomyces_massiliensis_AP10.RAST.CDS.5277 or Streptomyces_massiliensis_AP10.RAST.CDS.5469 or Streptomyces_massiliensis_AP10.RAST.CDS.4751.
- Glycogen + hydrogenphosphate → D-Glucose 1-phosphate in the cytosol. glycogen phosphorylase, encoded by Streptomyces_massiliensis_AP10.RAST.CDS.6072.
- D-Glucose 6-phosphate + UDPglucose → proton + alpha,alpha-Trehalose 6-phosphate + UDP in the cytosol. alpha,alpha-trehalose-phosphate synthase (UDP-forming) (EC 2.4.1.15), encoded by Streptomyces_massiliensis_AP10.RAST.CDS.4863.
- Water + alpha,alpha-Trehalose 6-phosphate → hydrogenphosphate + Trehalose in the cytosol. trehalose-phosphatase (EC 3.1.3.12), encoded by Streptomyces_massiliensis_AP10.RAST.CDS.4766.
- Trehalose ⇌ Maltose in the cytosol. maltose trehalose isomerase (EC 5.4.99.16), encoded by Streptomyces_massiliensis_AP10.RAST.CDS.5409 or Streptomyces_massiliensis_AP10.RAST.CDS.6060.
- Water + Maltose → 2 D-glucose in the cytosol. Alpha-Glucosidase (EC 3.2.1.20), encoded by (Streptomyces_massiliensis_AP10.RAST.CDS.2484 or Streptomyces_massiliensis_AP10.RAST.CDS.5551 or Streptomyces_massiliensis_AP10.RAST.CDS.2010) or Streptomyces_massiliensis_AP10.RAST.CDS.3702.